# DNA replication - Enterobacter adelaidei
KEGG pathway eax03030
Organism: Enterobacter adelaidei (Prokaryotes > Bacteria > Enterobacteria > Enterobacter)
Genes are placed on KEGG's reference pathway by orthology. The organism may not use every step.
Only part of this genome's gene assignments is listed here.
Class: Genetic Information Processing > Replication and repair

Genes
ligB (AAHF05_00375): (GenBank) NAD-dependent DNA ligase LigB [K01972; EC 6.5.1.2]
ligA (AAHF05_16175): (GenBank) NAD-dependent DNA ligase LigA [K01972; EC 6.5.1.2]
dnaB (AAHF05_01555): (GenBank) replicative DNA helicase [K02314; EC 5.6.2.3]
AAHF05_15845: DnaB-like helicase C-terminal domain-containing protein [K02314; EC 5.6.2.3]
polA (AAHF05_22185): (GenBank) DNA polymerase I [K02335; EC 2.7.7.7]
dnaE (AAHF05_04050): (GenBank) DNA polymerase III subunit alpha [K02337; EC 2.7.7.7]
dnaN (AAHF05_00010): (GenBank) DNA polymerase III subunit beta [K02338; EC 2.7.7.7]
holC (AAHF05_20085): (GenBank) DNA polymerase III subunit chi [K02339; EC 2.7.7.7]
holA (AAHF05_05865): (GenBank) DNA polymerase III subunit delta [K02340; EC 2.7.7.7]
holB (AAHF05_08650): (GenBank) DNA polymerase III subunit delta' [K02341; EC 2.7.7.7]
dnaQ (AAHF05_04210): (GenBank) DNA polymerase III subunit epsilon [K02342; EC 2.7.7.7]
dnaX (AAHF05_05060): (GenBank) DNA polymerase III subunit gamma\/tau [K02343; EC 2.7.7.7]
AAHF05_03020: DNA polymerase III subunit psi [K02344; EC 2.7.7.7]
AAHF05_13120: DNA polymerase III subunit theta [K02345; EC 2.7.7.7]
ssb1 (AAHF05_01585): single-strand DNA-binding protein [K03111]
rnhA (AAHF05_04205): (GenBank) ribonuclease HI [K03469; EC 3.1.26.4]
rnhB (AAHF05_04045): (GenBank) ribonuclease HII [K03470; EC 3.1.26.4]
